A KEGG organism pathway
Organism: Paracoccidioides brasiliensis (Eukaryotes > Fungi > Ascomycetes > Eurotiomycetes)
Projected from a reference pathway through KEGG orthologs, so not all of it need apply to this organism.

## Reactions
1D-myo-Inositol 3-phosphate => myo-Inositol. 1D-myo-Inositol 3-phosphate + H2O <=> myo-Inositol + Orthophosphate (R01187, EC 3.1.3.25). Catalysed by myo-inositol-1(or 4)-monophosphatase: PADG_00262.
myo-Inositol + CDP-diacylglycerol => 1-Phosphatidyl-D-myo-inositol. CDP-diacylglycerol + myo-Inositol <=> CMP + 1-Phosphatidyl-D-myo-inositol (R01802, EC 2.7.8.11). Catalysed by CDP-diacylglycerol--inositol 3-phosphatidyltransferase: PADG_06669.
1-Phosphatidyl-D-myo-inositol => 1,2-Diacyl-sn-glycerol + Inositol 1-phosphate. 1-Phosphatidyl-D-myo-inositol + H2O <=> Inositol 1-phosphate + 1,2-Diacyl-sn-glycerol (R03332, EC 3.1.4.11). Catalysed by phosphatidylinositol phospholipase C, delta: PADG_02814.
Inositol 1-phosphate => myo-Inositol. Inositol 1-phosphate + H2O <=> myo-Inositol + Orthophosphate (R01185, EC 3.1.3.25). Catalysed by myo-inositol-1(or 4)-monophosphatase: PADG_00262.
Phosphatidate => CDP-diacylglycerol. CTP + Phosphatidate <=> Diphosphate + CDP-diacylglycerol (R01799, EC 2.7.7.41). Catalysed by phosphatidate cytidylyltransferase: PADG_02068.
1-Phosphatidyl-D-myo-inositol => 1-Phosphatidyl-1D-myo-inositol 4-phosphate. ATP + 1-Phosphatidyl-D-myo-inositol <=> ADP + 1-Phosphatidyl-1D-myo-inositol 4-phosphate (R03361, EC 2.7.1.67). Catalysed by phosphatidylinositol 4-kinase A: PADG_04005; phosphatidylinositol 4-kinase type 2: PADG_06935.
1-Phosphatidyl-1D-myo-inositol 4-phosphate => 1-Phosphatidyl-D-myo-inositol 4,5-bisphosphate. ATP + 1-Phosphatidyl-1D-myo-inositol 4-phosphate <=> ADP + 1-Phosphatidyl-D-myo-inositol 4,5-bisphosphate (R03469, EC 2.7.1.68). Catalysed by 1-phosphatidylinositol-4-phosphate 5-kinase: PADG_05999.
1-Phosphatidyl-D-myo-inositol 4,5-bisphosphate => D-myo-Inositol 1,4,5-trisphosphate + 1,2-Diacyl-sn-glycerol. 1-Phosphatidyl-D-myo-inositol 4,5-bisphosphate + H2O <=> D-myo-Inositol 1,4,5-trisphosphate + 1,2-Diacyl-sn-glycerol (R03435, EC 3.1.4.11). Catalysed by phosphatidylinositol phospholipase C, delta: PADG_02814.
myo-Inositol 4-phosphate => myo-Inositol. myo-Inositol 4-phosphate + H2O <=> myo-Inositol + Orthophosphate (R01186, EC 3.1.3.25). Catalysed by myo-inositol-1(or 4)-monophosphatase: PADG_00262.
1D-myo-Inositol 1,3,4,6-tetrakisphosphate => 1D-myo-Inositol 1,3,4,5,6-pentakisphosphate. ATP + 1D-myo-Inositol 1,3,4,6-tetrakisphosphate <=> ADP + 1D-myo-Inositol 1,3,4,5,6-pentakisphosphate (R03478, EC 2.7.1.140). Catalysed by inositol-polyphosphate multikinase: PADG_11937.
1D-myo-Inositol 1,3,4,5,6-pentakisphosphate => Phytic acid. Phytic acid + ADP <=> 1D-myo-Inositol 1,3,4,5,6-pentakisphosphate + ATP (R05202, EC 2.7.1.158). Catalysed by inositol-pentakisphosphate 2-kinase: PADG_02046.
Phytic acid => 1-Diphosinositol pentakisphosphate. ATP + Phytic acid <=> ADP + 1-Diphosinositol pentakisphosphate (R05799, EC 2.7.4.24). Catalysed by inositol-hexakisphosphate/diphosphoinositol-pentakisphosphate 1-kinase: PADG_11072.
1-Diphosinositol pentakisphosphate => 1D-myo-Inositol 1,5-bis(diphosphate) 2,3,4,6-tetrakisphosphate. ATP + 1-Diphosinositol pentakisphosphate <=> ADP + 1D-myo-Inositol 1,5-bis(diphosphate) 2,3,4,6-tetrakisphosphate (R10548, EC 2.7.4.21). Catalysed by inositol-hexakisphosphate 5-kinase: PADG_05060.
Phytic acid => 5-PP-InsP5. ATP + Phytic acid <=> ADP + 5-PP-InsP5 (R09087, EC 2.7.4.21). Catalysed by inositol-hexakisphosphate 5-kinase: PADG_05060.
5-PP-InsP5 => 1D-myo-Inositol 1,5-bis(diphosphate) 2,3,4,6-tetrakisphosphate. ATP + 5-PP-InsP5 <=> ADP + 1D-myo-Inositol 1,5-bis(diphosphate) 2,3,4,6-tetrakisphosphate (R08964, EC 2.7.4.24). Catalysed by inositol-hexakisphosphate/diphosphoinositol-pentakisphosphate 1-kinase: PADG_11072.
1D-myo-Inositol 1,3,4,5-tetrakisphosphate => 1D-myo-Inositol 1,3,4,5,6-pentakisphosphate. ATP + 1D-myo-Inositol 1,3,4,5-tetrakisphosphate <=> ADP + 1D-myo-Inositol 1,3,4,5,6-pentakisphosphate (R10953, EC 2.7.1.151). Catalysed by inositol-polyphosphate multikinase: PADG_11937.
D-myo-Inositol 1,4,5-trisphosphate => 1D-myo-Inositol 1,4,5,6-tetrakisphosphate. ATP + D-myo-Inositol 1,4,5-trisphosphate <=> ADP + 1D-myo-Inositol 1,4,5,6-tetrakisphosphate (R05800, EC 2.7.1.151). Catalysed by inositol-polyphosphate multikinase: PADG_11937.
1D-myo-Inositol 1,4,5,6-tetrakisphosphate => 1D-myo-Inositol 1,3,4,5,6-pentakisphosphate. ATP + 1D-myo-Inositol 1,4,5,6-tetrakisphosphate <=> ADP + 1D-myo-Inositol 1,3,4,5,6-pentakisphosphate (R05801, EC 2.7.1.151). Catalysed by inositol-polyphosphate multikinase: PADG_11937.
1-Phosphatidyl-D-myo-inositol 4,5-bisphosphate => 1-Phosphatidyl-1D-myo-inositol 4-phosphate. 1-Phosphatidyl-D-myo-inositol 4,5-bisphosphate + H2O <=> 1-Phosphatidyl-1D-myo-inositol 4-phosphate + Orthophosphate (R04404, EC 3.1.3.36). Catalysed by inositol polyphosphate 5-phosphatase INPP5B/F: PADG_02711; synaptojanin: PADG_03994.
1-Phosphatidyl-D-myo-inositol => 1-Phosphatidyl-1D-myo-inositol 3-phosphate. ATP + 1-Phosphatidyl-D-myo-inositol <=> ADP + 1-Phosphatidyl-1D-myo-inositol 3-phosphate (R03362, EC 2.7.1.137). Catalysed by phosphatidylinositol 3-kinase: PADG_07335.
1-Phosphatidyl-1D-myo-inositol 3-phosphate => 1-Phosphatidyl-1D-myo-inositol 3,5-bisphosphate. ATP + 1-Phosphatidyl-1D-myo-inositol 3-phosphate <=> ADP + 1-Phosphatidyl-1D-myo-inositol 3,5-bisphosphate (R05802, EC 2.7.1.150). Catalysed by 1-phosphatidylinositol-3-phosphate 5-kinase: PADG_01277.
1-Phosphatidyl-1D-myo-inositol 3,5-bisphosphate => 1-Phosphatidyl-1D-myo-inositol 5-phosphate. 1-Phosphatidyl-1D-myo-inositol 3,5-bisphosphate + H2O <=> 1-Phosphatidyl-1D-myo-inositol 5-phosphate + Orthophosphate (R10928, EC 3.1.3.95). Catalysed by myotubularin-related protein 6/7/8: PADG_01408.
Phosphatidylinositol-3,4,5-trisphosphate => 1-Phosphatidyl-1D-myo-inositol 3,4-bisphosphate. Phosphatidylinositol-3,4,5-trisphosphate + H2O <=> 1-Phosphatidyl-1D-myo-inositol 3,4-bisphosphate + Orthophosphate (R09827, EC 3.1.3.36). Catalysed by inositol polyphosphate 5-phosphatase INPP5B/F: PADG_02711; synaptojanin: PADG_03994.
1-Phosphatidyl-1D-myo-inositol 4-phosphate => 1,2-Diacyl-sn-glycerol + 1D-myo-Inositol 1,4-bisphosphate. 1-Phosphatidyl-1D-myo-inositol 4-phosphate + H2O <=> 1D-myo-Inositol 1,4-bisphosphate + 1,2-Diacyl-sn-glycerol (R10952, EC 3.1.4.11). Catalysed by phosphatidylinositol phospholipase C, delta: PADG_02814.
1-Phosphatidyl-1D-myo-inositol 4-phosphate => 1-Phosphatidyl-D-myo-inositol. 1-Phosphatidyl-1D-myo-inositol 4-phosphate + H2O <=> 1-Phosphatidyl-D-myo-inositol + Orthophosphate (R11680, EC 3.1.3.-). Catalysed by phosphatidylinositol 4-phosphatase: PADG_03041.
1-Phosphatidyl-D-myo-inositol => 1-Phosphatidyl-1D-myo-inositol 5-phosphate. ATP + 1-Phosphatidyl-D-myo-inositol <=> ADP + 1-Phosphatidyl-1D-myo-inositol 5-phosphate (R10951, EC 2.7.1.150). Catalysed by 1-phosphatidylinositol-3-phosphate 5-kinase: PADG_01277.

## Other genes on the map
PADG_05590: AGC/PKC protein kinase [K02677; EC 2.7.11.13]
PADG_02017: calmodulin [K02183]

Name of this pathway: Phosphatidylinositol signaling system - Paracoccidioides brasiliensis
KEGG pathway pbn04070
Class: Environmental Information Processing > Signal transduction
